One subsystem of Path2Models BMID000000141359, a genome-scale metabolic model of Drosophila persimilis: 17 reactions and 18 genes.
The model assigns no subsystems; reactions are grouped by the KEGG pathway of their KEGG reaction, so a group may be only a fragment of its pathway. Arrows are two-way because the pipeline did not curate directions.

1. D-fructose-1,6-bisphosphate D-glyceraldehyde-3-phosphate-lyase (glycerone-phosphate-forming), EC 4.1.2.13
   D-fructofuranose 1,6-bisphosphate(4-) <-> D-glyceraldehyde 3-phosphate + glycerone phosphate  (intracellular)
   Genes: LOC6591652 [Dper_GL21844]

2. 2-deoxy-D-ribose-5-phosphate acetaldehyde-lyase (D-glyceraldehyde-3-phosphate-forming), EC 4.1.2.4
   D-glyceraldehyde 3-phosphate + acetaldehyde <-> 2-deoxy-D-ribofuranose 5-phosphate(2-)  (intracellular)
   Genes: Dera [Dper_GL11189]

3. Sedoheptulose-7-phosphate:D-glyceraldehyde-3-phosphate glycolaldehyde transferase, EC 2.2.1.1
   sedoheptulose 7-phosphate(2-) + D-glyceraldehyde 3-phosphate <-> D-xylulose 5-phosphate(2-) + D-ribose 5-phosphate  (intracellular)
   Genes: LOC6588607 [Dper_GL23966]

4. ATP:D-ribose-5-phosphate diphosphotransferase, EC 2.7.6.1
   H(+) + AMP + 5-phosphoribosyl diphosphate <-> ATP + D-ribose 5-phosphate  (intracellular)
   Genes: Prps [Dper_GL12852] or LOC6589664 [Dper_GL19127]

5. D-ribose-5-phosphate aldose-ketose-isomerase, EC 5.3.1.20, 5.3.1.6
   D-ribulose 5-phosphate(2-) <-> D-ribose 5-phosphate  (intracellular)
   Genes: Rpi [Dper_GL10793]

6. D-Ribose 1,5-phosphomutase, EC 5.4.2.2, 5.4.2.7
   alpha-D-ribose 1-phosphate(2-) <-> D-ribose 5-phosphate  (intracellular)
   Genes: Pgm2a [Dper_GL16851] or Pgm1 [Dper_GL18035]

7. D-Ribulose-5-phosphate 3-epimerase, EC 5.1.3.1
   D-xylulose 5-phosphate(2-) <-> D-ribulose 5-phosphate(2-)  (intracellular)
   Genes: Rpe [Dper_GL20105]

8. 6-phospho-D-gluconate:NADP+ 2-oxidoreductase (decarboxylating), EC 1.1.1.-, 1.1.1.44
   CO(2) + D-ribulose 5-phosphate(2-) + NADPH <-> 6-phosphonatooxy-D-gluconate + NADP(+)  (intracellular)
   Genes: Pgd [Dper_GL14162]

9. 6-Phospho-D-glucono-1,5-lactone lactonohydrolase, EC 3.1.1.31
   H2O + 6-O-phosphono-D-glucono-1,5-lactone <-> H(+) + 6-phosphonatooxy-D-gluconate  (intracellular)
   Genes: LOC6596897 [Dper_GL14324]

10. D-glucose-6-phosphate:NADP+ 1-oxidoreductase, EC 1.1.1.49
   H(+) + 6-O-phosphono-D-glucono-1,5-lactone + NADPH <-> NADP(+) + beta-D-glucose 6-phosphate(2-)  (intracellular)
   Genes: Zw [Dper_GL18263] or LOC6602186 [Dper_GL25454]

11. alpha-D-Glucose 6-phosphate ketol-isomerase, EC 5.1.3.15, 5.3.1.9
   alpha-D-glucose 6-phosphate(2-) <-> beta-D-glucose 6-phosphate(2-)  (intracellular)
   Genes: Pgi [Dper_GL10407] or LOC6597949 [Dper_GL21096]

12. D-Fructose 6-phosphate:D-glyceraldehyde-3-phosphate glycolaldehyde transferase, EC 2.2.1.1
   D-xylulose 5-phosphate(2-) + D-erythrose 4-phosphate(2-) <-> D-glyceraldehyde 3-phosphate + beta-D-fructofuranose 6-phosphate(2-)  (intracellular)
   Genes: LOC6588607 [Dper_GL23966]

13. sedoheptulose-7-phosphate:D-glyceraldehyde-3-phosphate glyceronetransferase, EC 2.2.1.2
   D-erythrose 4-phosphate(2-) + beta-D-fructofuranose 6-phosphate(2-) <-> sedoheptulose 7-phosphate(2-) + D-glyceraldehyde 3-phosphate  (intracellular)
   Genes: Taldo [Dper_GL11180]

14. ATP:D-fructose-6-phosphate 1-phosphotransferase, EC 2.7.1.11
   H(+) + D-fructofuranose 1,6-bisphosphate(4-) + ADP <-> ATP + beta-D-fructofuranose 6-phosphate(2-)  (intracellular)
   Genes: Pfk [Dper_GL17610] or fbp [Dper_GL25621]

15. D-Fructose-1,6-bisphosphate 1-phosphohydrolase, EC 3.1.3.11
   H2O + D-fructofuranose 1,6-bisphosphate(4-) <-> beta-D-fructofuranose 6-phosphate(2-) + phosphate  (intracellular)
   Genes: fbp [Dper_GL25621] or Pfk [Dper_GL17610]

16. alpha-D-Glucose 6-phosphate ketol-isomerase, EC 5.3.1.9
   beta-D-fructofuranose 6-phosphate(2-) <-> alpha-D-glucose 6-phosphate(2-)  (intracellular)
   Genes: Pgi [Dper_GL10407]

17. ADP:D-fructose-6-phosphate 1-phosphotransferase, EC 2.7.1.146
   H(+) + AMP + D-fructofuranose 1,6-bisphosphate(4-) <-> ADP + beta-D-fructofuranose 6-phosphate(2-)  (intracellular)
   Genes: Pfk [Dper_GL17610] or fbp [Dper_GL25621]

Genes: LOC6591652, Pfk, fbp, Pgi, LOC6597949, Dera, Prps, LOC6589664, LOC6588607, Rpi, Rpe, Pgd, LOC6596897, Zw, LOC6602186, Taldo, Pgm2a, Pgm1

Subsystem: Pentose phosphate pathway